Organism: Rattus norvegicus

Receptors in cell-cell communication lists:
- Cd81 (CD81 antigen): listed by ConnectomeDB2025; inferred from the human pair; PMID 23665349
- Igf1r (Insulin-like growth factor 1 receptor): listed by ConnectomeDB2025; inferred from the human pair; PMID 18413366
- Lrrtm4 (Leucine-rich repeat transmembrane neuronal protein 4): listed by ConnectomeDB2025; inferred from the human pair; PMID 23911103

Ligand: Gpc3
Protein name: Glypican-3